EMBL GEMs Congregibacter litoralis KT71: 4 hydroxyphenylacetate catabolism
Organism: Congregibacter litoralis KT71
5 reactions and 2 genes.
The model file names no subsystems; reactions are grouped by the subsystem or pathway that their identifiers have in BiGG, VMH, KEGG or MetaCyc, so a group may be only a fragment of its pathway.

1. 4 hydroxyphenylacetate 3 monooxygenase nadh (HPA3MO), EC 1.14.14.9
   H+ + NADH + O2 + 4-Hydroxyphenylacetate => H2O + NAD+ + 3-4-Dihydroxyphenylacetate  (cytosol)
   Genes: WP_023660031.1

2. 3 4 dihydroxyphenylacetate 2 3 dioxygenase (DHPDO), EC 1.13.11.15
   O2 + 3-4-Dihydroxyphenylacetate => H+ + 2-Hydroxy-5-carboxymethylmuconate-Semialdehyde  (cytosol)

3. 4 carboxy 2 hydroxymuconate 6 semialdehyde dehydrogenase (CMCMSAD), EC 1.2.1.60
   H2O + NAD+ + 2-Hydroxy-5-carboxymethylmuconate-Semialdehyde => 2 H+ + NADH + 5-Carboxymethyl-2-hydroxymuconate  (cytosol)

4. 5 carboxymethyl 2 hydroxymuconate delta isomerase (CMHMI), EC 5.3.3.10
   5-Carboxymethyl-2-hydroxymuconate => 5-Carboxy-2-oxohept-3-enedioate  (cytosol)

5. 5 carboxy 2 oxohept 3 enedioate decarboxylation (OPTCCL)
   H+ + 5-Carboxy-2-oxohept-3-enedioate => CO2 + 2-Hydroxyhepta-2-4-dienedioate  (cytosol)
   Genes: WP_008295410.1

Genes: WP_023660031.1, WP_008295410.1